A KEGG organism pathway
Organism: Lactococcus cremoris subsp. cremoris KW2 (Prokaryotes > Bacteria > Bacilli > Lactococcus)
Genes are placed on KEGG's reference pathway by orthology. The organism may not use every step.

Reactions
  Catechol => 2-Hydroxymuconate semialdehyde. Catechol + Oxygen <=> 2-Hydroxymuconate semialdehyde (R00816, EC 1.13.11.2). Catalysed by catechol 2,3-dioxygenase: kw2_0880.
  2-Hydroxymuconate <=> gamma-Oxalocrotonate (R03966, EC 5.3.2.6). Catalysed by 4-oxalocrotonate tautomerase: kw2_0540.
  2-Carboxy-2,5-dihydro-5-oxofuran-2-acetate <=> 2-Oxo-2,3-dihydrofuran-5-acetate. 2-Carboxy-2,5-dihydro-5-oxofuran-2-acetate <=> 2-Oxo-2,3-dihydrofuran-5-acetate + CO2 (R03470, EC 4.1.1.44). Catalysed by 4-carboxymuconolactone decarboxylase: kw2_1496, kw2_2033.
  Acetoacetyl-CoA => Acetyl-CoA. 2 Acetyl-CoA <=> CoA + Acetoacetyl-CoA (R00238, EC 2.3.1.9). Catalysed by acetyl-CoA C-acetyltransferase: kw2_1527, kw2_1762.
  3-Sulfocatechol => 2-Hydroxymuconate. 3-Sulfocatechol + Oxygen + H2O <=> 2-Hydroxymuconate + Sulfite (R07795, EC 1.13.11.2). Catalysed by catechol 2,3-dioxygenase: kw2_0880.

The pathway described above: Benzoate degradation - Lactococcus cremoris subsp. cremoris KW2
KEGG pathway llw00362
Class: Metabolism > Xenobiotics biodegradation and metabolism
